One subsystem of AGORA2 Lactobacillus murinus ERR2221126, a genome-scale metabolic model of Lactobacillus murinus ERR2221126, version 2.01: 7 reactions and 5 genes.
Reactions are grouped by the subsystem they have in other AGORA2 strains.

reaction | equation | compartment | EC | gene rule | PMID
Erythrose 4-phosphate dehydrogenase | D-Erythrose 4-phosphate + H2O + NAD+ ⇌ 4-Phospho-D-erythronate + 2 H+ + NADH | cytoplasm | 1.2.1.72 | ERR2221126.contigs.RAST.CDS.1896 | -
Pyridoxine biosynthesis glutamine amidotransferase | Glyceraldehyde 3-phosphate + L-glutamine + D-ribulose 5-phosphate(2-) → L-glutamate + 3 H2O + H+ + phosphate + Pyridoxal 5-phosphate | cytoplasm | 2.4.2.- | - | -
O-Phospho-4-hydroxy-L-threonine:2-oxoglutarate aminotransferase | L-glutamate + 2-Oxo-3-hydroxy-4-phosphobutanoate ⇌ 2-Oxoglutarate + O-Phospho-4-hydroxy-L-threonine | cytoplasm | 2.6.1.52 | ERR2221126.contigs.RAST.CDS.940 | -
4-Hydroxy-L-threonine synthase | H2O + O-Phospho-4-hydroxy-L-threonine → 4-Hydroxy-L-threonine + phosphate | cytoplasm | 4.2.3.1 | ERR2221126.contigs.RAST.CDS.326 | -
Pyridoxamine Kinase | ATP + Pyridoxamine → ADP + H+ + Pyridoxamine 5-phosphate | cytoplasm | 2.7.1.35 | ERR2221126.contigs.RAST.CDS.1765 or ERR2221126.contigs.RAST.CDS.292 | -
Pyridoxal Kinase | ATP + Pyridoxal → ADP + H+ + Pyridoxal 5-phosphate | cytoplasm | 2.7.1.35 | ERR2221126.contigs.RAST.CDS.1765 or ERR2221126.contigs.RAST.CDS.292 | -
Pyridoxine Kinase | ATP + Pyridoxine → ADP + H+ + Pyridoxine 5-phosphate | cytoplasm | 2.7.1.35 | ERR2221126.contigs.RAST.CDS.1765 or ERR2221126.contigs.RAST.CDS.292 | -

Subsystem: Vitamin B6 metabolism